A KEGG organism pathway
Organism: Nitrincola iocasae (Prokaryotes > Bacteria > other Gammaproteobacteria > Nitrincola)
Derived from the reference map by orthology, which does not show that the pathway is active here.

## Reactions
- D-Glucose 1-phosphate => dTDP-glucose. dTTP + D-Glucose 1-phosphate <=> Diphosphate + dTDP-glucose (R02328, EC 2.7.7.24). Catalysed by glucose-1-phosphate thymidylyltransferase: rfbA (F5I99_06915).
- dTDP-glucose => dTDP-4-oxo-6-deoxy-D-glucose. dTDP-glucose <=> dTDP-4-oxo-6-deoxy-D-glucose + H2O (R06513, EC 4.2.1.46). Catalysed by dTDP-glucose 4,6-dehydratase: rfbB (F5I99_06930).

The pathway described above: Acarbose and validamycin biosynthesis - Nitrincola iocasae
KEGG pathway nik00525
Class: Metabolism > Biosynthesis of other secondary metabolites
